L-leucine biosynthesis in Enemella evansiae

Class: Amino-acid biosynthesis. Proteins placed by automatic annotation (unreviewed entries).

Sub-pathway: L-leucine from 3-methyl-2-oxobutanoate
Step 1 of 4: 2-isopropylmalate synthase (EC 2.3.3.13). Genes: leuA (CGZ94_20920, A0A255G504)
  3-methyl-2-oxobutanoate + acetyl-CoA + H2O = (2S)-2-isopropylmalate + CoA + H(+) [RHEA:21524]
Step 2 of 4: 3-isopropylmalate dehydratase (EC 4.2.1.33). Genes: leuD (CGZ94_17935, A0A255G0S9), leuC (CGZ94_17940, A0A255G0U6)
  (2R,3S)-3-isopropylmalate = (2S)-2-isopropylmalate [RHEA:32287]
Step 4 of 4: branched-chain-amino-acid transaminase (EC 2.6.1.42). Genes: CGZ94_18015 (A0A255G0V6)
  L-leucine + 2-oxoglutarate = 4-methyl-2-oxopentanoate + L-glutamate [RHEA:18321]
  L-isoleucine + 2-oxoglutarate = (S)-3-methyl-2-oxopentanoate + L-glutamate [RHEA:24801]
  L-valine + 2-oxoglutarate = 3-methyl-2-oxobutanoate + L-glutamate [RHEA:24813]
